Organism: Physcomitrium patens
Source: MapMan bin assignment (PLAZA 5.0)

Genes assigned to this bin (3):
- LOC112278115 (dynamin-like protein ARC5)
- LOC112278992 (dynamin-like protein ARC5)
- LOC112290873 (dynamin-like protein ARC5)

MapMan bin: Cell cycle organisation > organelle division > plastid division > dynamin-like protein (ARC5)
Identifier: 13.6.1.3
Parent bin: Cell cycle organisation > organelle division > plastid division
